L-kynurenine degradation in Arenibacter nanhaiticus

Class: Amino-acid degradation. Proteins placed by automatic annotation (unreviewed entries).

Sub-pathway: L-alanine and anthranilate from L-kynurenine
Step 1 of 1: kynureninase (EC 3.7.1.3). Genes: kynU (SAMN04487911_1136, A0A1M6H5L9)
  3-hydroxy-L-kynurenine + H2O = 3-hydroxyanthranilate + L-alanine + H(+) [RHEA:25143]
  L-kynurenine + H2O = anthranilate + L-alanine + H(+) [RHEA:16813]
